Organism: Chenopodium quinoa
Source: MapMan bin assignment (PLAZA 5.0)

Genes assigned to this bin (9):
AUR62000004, AUR62019253, AUR62028928, AUR62034106, AUR62034107, AUR62034108, AUR62041277, LOC110686605, LOC110736169

MapMan bin: Phytohormone action > ethylene > perception and signal transduction > signal transducer (EIN3/EIL)
Identifier: 11.5.2.8
Parent bin: Phytohormone action > ethylene > perception and signal transduction
